Glycine biosynthesis in Roseimaritima ulvae

Class: Amino-acid biosynthesis. Proteins placed by automatic annotation (unreviewed entries).

Sub-pathway: glycine from L-serine
Step 1 of 1: glycine hydroxymethyltransferase (EC 2.1.2.1). Genes: glyA (UC8_04300, A0A5B9QWZ6)
  (6R)-5,10-methylene-5,6,7,8-tetrahydrofolate + glycine + H2O = (6S)-5,6,7,8-tetrahydrofolate + L-serine [RHEA:15481]
